Roseitalea-porphyridii (paromita98/RECONSTRUCTION-OF-GENOME-SCALE-METABOLIC-MODEL): glucose degradation (oxidative)
Organism: Roseitalea porphyridii
6 reactions and 1 gene.

1. D-Glucono-1,5-lactone lactonohydrolase (rxn01107_c0), EC 3.1.1.17
   H2O + Gluconolactone → H+ + GLCN  (cytosol)

2. D-Gluconate:(acceptor) 2-oxidoreductase (rxn01279_c0), EC 1.1.99.3
   H+ + FAD + GLCN → FADH2 + 2-Dehydro-D-gluconate  (cytosol)
   Genes: NZ_CP036532_1_594879_593086

3. L-Arabinono-1,5-lactone lactonohydrolase (rxn01829_c0), EC 3.1.1.17
   H2O + L-Arabinono-1,5-lactone → H+ + L-Arabinonate  (cytosol)

4. L-Gulono-1,4-lactone lactonohydrolase (rxn02100_c0), EC 3.1.1.17
   H2O + L-Gulonolactone ⇌ H+ + Gulonate  (cytosol)

5. epsilon-Caprolactone lactonohydrolase (rxn02663_c0), EC 3.1.1.17
   H2O + 2-Oxepanone → H+ + 6-Hydroxyhexanoate  (cytosol)

6. L-Dehydroascorbate lactonohydrolase (rxn03275_c0), EC 3.1.1.17
   H2O + Dehydroascorbate → 2,3-Dioxo-L-gulonate  (cytosol)